Proz
Organism: Mus musculus (translated from human by orthology)
Identifier: Q9CQW3
Protein name: Vitamin K-dependent protein Z

Regulation collected from pathway and interaction resources:
1. Ggcx (Vitamin K-dependent gamma-carboxylase) activates Proz [SIGNOR; PMID 28125048]
2. Hnf4a (Hepatocyte nuclear factor 4-alpha) acts on Proz [SPIKE; PMID 17958743]
3. Hnf4a (Hepatocyte nuclear factor 4-alpha) induces transcription of Proz [ExTRI, PAZAR, TFe, DoRothEA confidence A; PMID 17958743]
4. Binding partners, no direction known: Serpina10 [HINT, IntAct; PMID 19528533, 20427285]